Bgn
Organism: Rattus norvegicus
Protein name: Biglycan

Receptors in cell-cell communication lists:
1. Cd44 (CD44 antigen): listed by ConnectomeDB2025; inferred from the human pair; PMID 30712922
2. Fgfr3: listed by ConnectomeDB2025; inferred from the human pair; PMID 25260943
3. P2rx4 (P2X purinoceptor 4): listed by ConnectomeDB2025; inferred from the human pair; PMID 19605353
4. P2rx7 (P2X purinoceptor 7): listed by ConnectomeDB2025; inferred from the human pair; PMID 19605353
5. Tlr2: listed by ConnectomeDB2025; inferred from the human pair; PMID 16025156
6. Tlr4 (Toll-like receptor 4): listed by ConnectomeDB2025; inferred from the human pair; PMID 16025156